Organism: Janthinobacterium svalbardense. Proteins placed by automatic annotation (unreviewed entries).

Sub-pathway: L-glutamate 5-semialdehyde from L-glutamate
Step 1 of 2: glutamate 5-kinase (EC 2.7.2.11). Genes: proB (CNX70_06350, A0A290WSI7)
  L-glutamate + ATP = L-glutamyl 5-phosphate + ADP [RHEA:14877]
Step 2 of 2: glutamate-5-semialdehyde dehydrogenase (EC 1.2.1.41). Genes: proA (CNX70_27040, A0A290X2P1)
  L-glutamate 5-semialdehyde + phosphate + NADP(+) = L-glutamyl 5-phosphate + NADPH + H(+) [RHEA:19541]

Sub-pathway: L-proline from L-glutamate 5-semialdehyde
Step 1 of 1: pyrroline-5-carboxylate reductase (EC 1.5.1.2). Genes: proC (CNX70_05325, A0A290WSR5)
  L-proline + NAD(+) = (S)-1-pyrroline-5-carboxylate + NADH + 2 H(+) [RHEA:14105]
  L-proline + NADP(+) = (S)-1-pyrroline-5-carboxylate + NADPH + 2 H(+) [RHEA:14109]

Pathway: L-proline biosynthesis (amino-acid biosynthesis) in Janthinobacterium svalbardense.
